superoxide radicals degradation

Organism: Oryza glaberrima
Source: OglaberrimaCyc enzyme list, placed on PMN pathways by enzyme name (computationally predicted pathway/genome database)

Reactions in order:
1. 2 superoxide + 2 H+ => hydrogen peroxide + dioxygen (EC 1.15.1.1; SUPEROX-DISMUT-RXN; location: periplasm (sensu Gram-negative Bacteria), cytosol)
   enzyme: superoxide dismutase, encoded by ORGLA08G0191200, ORGLA03G0166000, ORGLA07G0198700, ORGLA03G0083400, ORGLA06G0027800, ORGLA06G0009600, ORGLA05G0099800
2. 2 hydrogen peroxide => 2 H2O + dioxygen (EC 1.11.1.6, 1.11.1.21; CATAL-RXN; location: periplasm (sensu Gram-negative Bacteria), cytosol)
   enzyme: catalase, encoded by ORGLA03G0022800, ORGLA06G0237600, ORGLA02G0010500

Genes (10): ORGLA08G0191200, ORGLA03G0166000, ORGLA07G0198700, ORGLA03G0083400, ORGLA06G0027800, ORGLA06G0009600, ORGLA05G0099800, ORGLA03G0022800, ORGLA06G0237600, ORGLA02G0010500

Identifier: DETOX1-PWY
Synonyms: removal of superoxide radicals
Pathway class: Reactive Oxygen Species Degradation
Part of: reactive oxygen species degradation
Evidence in the reference record: experimental

Summary (from the reference record of this pathway):
General background: All organisms living in an aerobic environment are exposed to reactive oxygen species (ROS) that are formed through metabolic processes and various environmental stresses such as drought, air pollutants, UV light and high light intensities, chilling temperatures and external chemicals [PMID 11997379]. ROS such as superoxide- and hydroxyl radicals as well as hydrogen peroxide can cause significant damage to cell organelles accommodating vital metabolic processes such as photosynthesis and respiration. Plants have developed a defense system to face oxidative stress and scavenge oxidative radicals in form of enzymes that can detoxify ROS, such as superoxide dismutase (SOD) and catalase (CAT) (this pathway). Active oxygen species are produced during the beta-oxidation of fatty acids or as a result of photorespiration [PMID 8819328]. Arabidopsis thaliana, a member of the mustard family (oilseed plants) stores energy reserves preliminary as lipids that undergo β-oxidation during germination. As a result of that metabolic process H2O2 is produced which is detoxified by catalase. Superoxide radicals are by-products of any electron chain operating in plant cells which are disposed by superoxide dismutase. As a result ROS can be found in any compartment of the cell and plants have developed small gene families encoding for SOD and CAT that are operating in the various cell compartments [PMID 9765550] [PMID 9214587]. About the pathway: SOD's represent the first line of defense against ROS converting superoxide radicals to hydrogen peroxide and water. SOD's are differentiated with regard to their metal cofactor. There are iron-dependent, manganese-dependent and copper/zinc-dependent SOD's found in plants which differ not only by their metal cofactor but also by their subcellular location. FeSOD's are located in chloroplasts and are regarded as the most ancient SOD group. MnSOD's are found in the mitochondrion and the peroxisome and are structurally very similar to FeSOD's. The last group, the Cu-ZnSOD's operates in chloroplasts, the cytosol and even extracellular space. They are structurally very different from the other two SOD groups because of the different electrical properties of copper in comparison to iron or manganese that caused a major structural change of the protein [PMID 11997379]. To date seven SOD's have been identified Arabidopsis, three of them iron-dependent, three having copper as metal cofactor and one manganese-dependent SOD [PMID 1731963] [PMID 2263641] [PMID 9765550]. It has been demonstrated that a copper-chaperone (AtCCS, At1g12520) is crucial for the activation of all three Cu/Zn-dependent SOD's in Arabdiopsis. The SOD holoenzyme usually constitutes either a homodimer or a homotetramer. However, the exact composition of the SOD's in Arabidopsis is currently not known and remains to be verified (here displayed as polypeptides). Catalase is second in the defense line against active oxygen converting hydrogen peroxide into water and oxygen. Three genes encoding subunits of catalase and at least 6 catalase isoenzymes have been identified in Arabidopsis so far [PMID 12232134] [PMID 9214587] [PMID 8819328] [PMID 8668130]. Besides their implication in detoxifying ROS, catalase is thought to play a role in the signal transduction pathway in plants leading to the development of SAR (systemic aquired resistance) [PMID 7953568]. The functional protein of catalase is a tetramer but the question whether it exists as homo- or heterotetramer of the corresponding subunits remains to be investigated.
